One subsystem of Gut microbiome atlas model msp_0496, a genome-scale metabolic model of unclassified Lachnospiraceae (metagenomic species pangenome msp_0496): 5 reactions.
The model file names no subsystems; reactions are grouped by the subsystem or pathway that their identifiers have in BiGG, VMH, KEGG or MetaCyc, so a group may be only a fragment of its pathway.

1. 1,2-Dichloroethane halidohydrolase, EC 3.8.1.5
   H2O + Dutch liquid ⇌ H+ + Cl- + 2-Chloroethanol  (cytosol)

2. trans-1,3-Dichloropropene chlorohydrolase, EC 3.8.1.5
   H2O + trans-1,3-Dichloropropene ⇌ H+ + Cl- + trans-3-Chloro-2-propene-1-ol  (cytosol)

3. cis-1,3-Dichloropropene chlorohydrolase, EC 3.8.1.5
   H2O + cis-1,3-Dichloropropene ⇌ H+ + Cl- + cis-3-Chloro-2-propene-1-ol  (cytosol)

4. cis-3-Chloro-2-propene-1-ol:NAD+ oxidoreductase, EC 1.1.1.1
   NAD + cis-3-Chloro-2-propene-1-ol ⇌ NADH + H+ + cis-3-Chloroallyl aldehyde  (cytosol)

5. trans-3-Chloro-2-propene-1-ol:NAD+ oxidoreductase, EC 1.1.1.1
   NAD + trans-3-Chloro-2-propene-1-ol ⇌ NADH + H+ + 3-Chloroallyl aldehyde  (cytosol)

Subsystem: Chloroalkane and chloroalkene degradation